Redox homeostasis > ascorbate-based redox regulation > ascorbate metabolism > L-gulose and D-gluconorate biosynthesis pathways > L-gulono-1,4-lactone oxidase (GULLO)
Elaeis guineensis, MapMan bin assignment (PLAZA 5.0)

Identifier: 10.5.6.2.1
Parent bin: Redox homeostasis > ascorbate-based redox regulation > ascorbate metabolism > L-gulose and D-gluconorate biosynthesis pathways

Genes assigned to this bin (4):
- p5.00_sc00166_p0004
- p5.00_sc00236_p0014
- p5.00_sc00116_p0075
- p5.00_sc00081_p0036
